# Pantothenate and CoA biosynthesis - Streptomyces changanensis
KEGG pathway schg00770
Organism: Streptomyces changanensis (Prokaryotes > Bacteria > Actinomycetota > Streptomyces)
Projected from a reference pathway through KEGG orthologs, so not all of it need apply to this organism.
Class: Metabolism > Metabolism of cofactors and vitamins

Pantothenate biosynthesis, valine/L-aspartate => pantothenate (module M00119, complete in this genome):
(1) L-Valine <=> 3-Methyl-2-oxobutanoic acid. L-Valine + 2-Oxoglutarate <=> 3-Methyl-2-oxobutanoic acid + L-Glutamate (R01214, EC 2.6.1.42). Catalysed by branched-chain amino acid aminotransferase: NRO40_04535, NRO40_21345.
(2) 3-Methyl-2-oxobutanoic acid => 2-Dehydropantoate. 5,10-Methylenetetrahydrofolate + 3-Methyl-2-oxobutanoic acid + H2O <=> Tetrahydrofolate + 2-Dehydropantoate (R01226, EC 2.1.2.11). Catalysed by 3-methyl-2-oxobutanoate hydroxymethyltransferase: panB (NRO40_07790).
(3) 2-Dehydropantoate <=> (R)-Pantoate. (R)-Pantoate + NADP+ <=> 2-Dehydropantoate + NADPH + H+ (R02472, EC 1.1.1.169). Catalysed by 2-dehydropantoate 2-reductase: NRO40_26670.
(4) New starting compound: L-Aspartate => beta-Alanine. L-Aspartate <=> beta-Alanine + CO2 (R00489, EC 4.1.1.11). Catalysed by aspartate 1-decarboxylase: NRO40_27060.
(5) (R)-Pantoate + beta-Alanine => Pantothenate. ATP + (R)-Pantoate + beta-Alanine <=> AMP + Diphosphate + Pantothenate (R02473, EC 6.3.2.1). Catalysed by pantoate--beta-alanine ligase: panC (NRO40_16865).

Coenzyme A biosynthesis, pantothenate => CoA (module M00120, complete in this genome):
(1) Pantothenate => D-4'-Phosphopantothenate. ATP + Pantothenate <=> ADP + D-4'-Phosphopantothenate (R03018, EC 2.7.1.33). Catalysed by type I pantothenate kinase: coaA (NRO40_18090); type III pantothenate kinase: NRO40_16880.
(2) D-4'-Phosphopantothenate => (R)-4'-Phosphopantothenoyl-L-cysteine. CTP + D-4'-Phosphopantothenate + L-Cysteine <=> CMP + Diphosphate + (R)-4'-Phosphopantothenoyl-L-cysteine (R04231, EC 6.3.2.5). Catalysed by phosphopantothenoylcysteine decarboxylase / phosphopantothenate---cysteine ligase: coaBC (NRO40_04190).
(3) (R)-4'-Phosphopantothenoyl-L-cysteine => Pantetheine 4'-phosphate. (R)-4'-Phosphopantothenoyl-L-cysteine <=> Pantetheine 4'-phosphate + CO2 (R03269, EC 4.1.1.36). Catalysed by phosphopantothenoylcysteine decarboxylase / phosphopantothenate---cysteine ligase: coaBC.
(4) Pantetheine 4'-phosphate <=> Dephospho-CoA. ATP + Pantetheine 4'-phosphate <=> Diphosphate + Dephospho-CoA (R03035, EC 2.7.7.3). Catalysed by pantetheine-phosphate adenylyltransferase: coaD (NRO40_21590).
(5) Dephospho-CoA => CoA. ATP + Dephospho-CoA <=> ADP + CoA (R00130, EC 2.7.1.24). Catalysed by dephospho-CoA kinase: coaE (NRO40_06625).

Further reactions:
3-Aminopropanal => beta-Alanine. 3-Aminopropanal + NAD+ + H2O <=> beta-Alanine + NADH + H+ (R00904, EC 1.2.1.3). Catalysed by aldehyde dehydrogenase (NAD+): NRO40_05350, NRO40_16695, NRO40_18830.
CoA + Apo-[acyl-carrier protein] => Acyl-carrier protein + Adenosine 3',5'-bisphosphate. CoA + Apo-[acyl-carrier protein] <=> Adenosine 3',5'-bisphosphate + Acyl-carrier protein (R01625, EC 2.7.8.7, 2.7.8.-). Catalysed by holo-[acyl-carrier protein] synthase: NRO40_18105; 4'-phosphopantetheinyl transferase: NRO40_22995.
Pyruvate => (S)-2-Acetolactate. (S)-2-Acetolactate + CO2 <=> 2 Pyruvate (R00226, EC 2.2.1.6). Catalysed by acetolactate synthase I/II/III large subunit: NRO40_09935, NRO40_10160, NRO40_21270; acetolactate synthase I/III small subunit: ilvN (NRO40_21275).
(S)-2-Acetolactate => (R)-2,3-Dihydroxy-3-methylbutanoate. (R)-2,3-Dihydroxy-3-methylbutanoate + NADP+ <=> (S)-2-Acetolactate + NADPH + H+ (R04439, EC 1.1.1.86). Catalysed by ketol-acid reductoisomerase: ilvC (NRO40_21280).
(R)-2,3-Dihydroxy-3-methylbutanoate => 3-Methyl-2-oxobutanoic acid. (R)-2,3-Dihydroxy-3-methylbutanoate <=> 3-Methyl-2-oxobutanoic acid + H2O (R04441, EC 4.2.1.9). Catalysed by dihydroxy-acid dehydratase: ilvD (NRO40_16995).
5,6-Dihydrouracil => 3-Ureidopropionate. 5,6-Dihydrouracil + H2O <=> 3-Ureidopropionate (R02269, EC 3.5.2.2). Catalysed by dihydropyrimidinase: hydA (NRO40_24625).
3-Ureidopropionate => beta-Alanine. 3-Ureidopropionate + H2O <=> beta-Alanine + CO2 + Ammonia (R00905, EC 3.5.1.6). Catalysed by beta-ureidopropionase: NRO40_24615; beta-ureidopropionase / N-carbamoyl-L-amino-acid hydrolase: NRO40_11715.
Pantetheine => Pantetheine 4'-phosphate. ATP + Pantetheine <=> ADP + Pantetheine 4'-phosphate (R02971, EC 2.7.1.33). Catalysed by type I pantothenate kinase: coaA; type III pantothenate kinase: NRO40_16880.
N-((R)-Pantothenoyl)-L-cysteine => (R)-4'-Phosphopantothenoyl-L-cysteine. ATP + N-((R)-Pantothenoyl)-L-cysteine <=> ADP + (R)-4'-Phosphopantothenoyl-L-cysteine (R04391, EC 2.7.1.33). Catalysed by type I pantothenate kinase: coaA; type III pantothenate kinase: NRO40_16880.

Compounds on the reference map, across all species:
CoA; Pyruvate; L-Aspartate; Adenosine 3',5'-bisphosphate; L-Cysteine; beta-Alanine; Uracil; 3-Methyl-2-oxobutanoic acid; L-Valine; Acyl-carrier protein; 5,6-Dihydrouracil; (R)-Pantoate; Spermine; Pantetheine; Pantothenate; Dephospho-CoA; 2-Dehydropantoate; (R)-4-Dehydropantoate; (R)-3,3-Dimethylmalate; Pantetheine 4'-phosphate; 3-Ureidopropionate; D-4'-Phosphopantothenate; Apo-[acyl-carrier protein]; N-((R)-Pantothenoyl)-L-cysteine; (R)-2,3-Dihydroxy-3-methylbutanoate; (R)-4'-Phosphopantothenoyl-L-cysteine; 3-Aminopropanal; Pantothenol; (S)-2-Acetolactate; (R)-4-Phosphopantoate

Modules complete in this genome:
Valine/isoleucine biosynthesis, pyruvate => valine / 2-oxobutanoate => isoleucine (M00019)
Pantothenate biosynthesis, valine/L-aspartate => pantothenate (M00119)
Coenzyme A biosynthesis, pantothenate => CoA (M00120)

Related pathways:
Glycolysis / Gluconeogenesis; Pyrimidine metabolism; Alanine, aspartate and glutamate metabolism; Cysteine and methionine metabolism; Arginine and proline metabolism; beta-Alanine metabolism; Propanoate metabolism
